Type II secretion/Type IV pili in Pseudoclavibacter Marseille-Q3772

Genome GCF_916618895.1 (Actinomycetota); 1 of 27 orthologous groups present.

- GspO, Type II secretion system/type IV prepilin peptidase GspO/PulO/PilD (COG1989): LG370_RS00270 (WP_225752472.1, 154 aa)
Not found in this genome: EpsS (COG6003), FimT (COG4970), GspC (COG3031), GspD (COG1450), GspE (COG2804), GspF (COG1459), GspL (COG4972), GspM (COG3166), GspN (COG6001), GspO (COG2165), GspS (COG6002), ComE (COG4796), PulJ (COG4795), PilO (COG3167), FimV (COG3170), PilA (COG4969), PilE (COG4968), PilF (COG3063), PilJ (COG6004), PilT (COG2805), PilV (COG4967), PilW (COG4966), PilX (COG4726), PilY1 (COG3419), PilX2 (COG6006), PilY2 (COG6005)
